L-cysteine biosynthesis in Lysobacter spongiicola DSM 21749

Class: Amino-acid biosynthesis. Proteins placed by automatic annotation (unreviewed entries).

Sub-pathway: L-cysteine from L-serine
Step 1 of 2. Genes: SAMN02745674_00465 (A0A1T4MKA2)
  succinyl-CoA + L-serine = O-succinyl-L-serine + CoA [RHEA:52820]
Step 2 of 2: cysteine synthase (EC 2.5.1.47). Genes: SAMN02745674_01119 (A0A1T4P6V9), SAMN02745674_02343 (A0A1T4RS41)
  O-acetyl-L-serine + hydrogen sulfide = L-cysteine + acetate [RHEA:14829]
